Thiamine metabolism - Niabella yanshanensis
KEGG pathway nyn00730
Organism: Niabella yanshanensis (Prokaryotes > Bacteria > Bacteroidota > Niabella)
The steps and any description are KEGG's general ones. This genome's genes are matched to them by orthology.
Class: Metabolism > Metabolism of cofactors and vitamins

[Reactions]
  4-Amino-5-hydroxymethyl-2-methylpyrimidine diphosphate + 2-(2-Carboxy-4-methylthiazol-5-yl)ethyl phosphate => Thiamin monophosphate. 4-Amino-5-hydroxymethyl-2-methylpyrimidine diphosphate + 2-(2-Carboxy-4-methylthiazol-5-yl)ethyl phosphate <=> Thiamin monophosphate + Diphosphate + CO2 (R10712, EC 2.5.1.3). Catalysed by thiamine-phosphate pyrophosphorylase: U0035_01290.
  Thiamin monophosphate => Thiamin diphosphate. ATP + Thiamin monophosphate <=> ADP + Thiamin diphosphate (R00617, EC 2.7.4.16). Catalysed by thiamine-monophosphate kinase: thiL (U0035_13095).
  Thiamin monophosphate => Thiamine. Thiamin monophosphate + H2O <=> Thiamine + Orthophosphate (R02135, EC 3.1.3.1, 3.1.3.100). Catalysed by alkaline phosphatase: U0035_01380, U0035_03240; ribosome biogenesis GTPase / thiamine phosphate phosphatase: rsgA (U0035_15555).
  4-Amino-5-hydroxymethyl-2-methylpyrimidine diphosphate + 4-Methyl-5-(2-phosphooxyethyl)thiazole => Thiamin monophosphate. 4-Amino-5-hydroxymethyl-2-methylpyrimidine diphosphate + 4-Methyl-5-(2-phosphooxyethyl)thiazole <=> Diphosphate + Thiamin monophosphate (R03223, EC 2.5.1.3). Catalysed by thiamine-phosphate pyrophosphorylase: U0035_01290.
  Thiamin diphosphate => Thiamin monophosphate. Thiamin diphosphate + H2O <=> Thiamin monophosphate + Orthophosphate (R00615, EC 3.6.1.-). Catalysed by ribosome biogenesis GTPase / thiamine phosphate phosphatase: rsgA.
  Thiamin diphosphate => Thiamin triphosphate. Thiamin diphosphate + ADP <=> Thiamin triphosphate + AMP (R11319, EC 2.7.4.3). Catalysed by adenylate kinase: U0035_13250.
  D-Glyceraldehyde 3-phosphate + Pyruvate => 1-Deoxy-D-xylulose 5-phosphate. Pyruvate + D-Glyceraldehyde 3-phosphate <=> 1-Deoxy-D-xylulose 5-phosphate + CO2 (R05636, EC 2.2.1.7). Catalysed by 1-deoxy-D-xylulose-5-phosphate synthase: dxs (U0035_04725).
  [Enzyme]-cysteine + L-Cysteine => [Enzyme]-S-sulfanylcysteine. [Enzyme]-cysteine + L-Cysteine <=> [Enzyme]-S-sulfanylcysteine + L-Alanine (R07460, EC 2.8.1.7). Catalysed by cysteine desulfurase: U0035_10145, U0035_15955.
